Organism: Micromonas commoda
Source: MapMan bin assignment (PLAZA 5.0)

Genes assigned to this bin (1):
- MCO11G874

MapMan bin: Protein modification > phosphorylation > protein aspartate phosphatase superfamily > FCP phosphatase families > subcluster D phosphatase
Identifier: 18.4.26.1.2
Parent bin: Protein modification > phosphorylation > protein aspartate phosphatase superfamily > FCP phosphatase families
